Reactions with no subsystem in Enterococcus faecium ERR2221310
Subsystem of AGORA2 Enterococcus faecium ERR2221310, a genome-scale metabolic model of Enterococcus faecium ERR2221310, version 2.01. It holds 6 reactions and 6 genes.

1. ATP synthase (four protons for one ATP), EC 3.6.3.14
   ADP [cytosol] + 4 proton [extracellular space] + hydrogenphosphate [cytosol] => ATP [cytosol] + Water [cytosol] + 3 proton [cytosol]
   Genes: unknown gene and ERR2221310.contigs.RAST.CDS.859 and unknown gene and ERR2221310.contigs.RAST.CDS.858 and ERR2221310.contigs.RAST.CDS.860 and unknown gene and ERR2221310.contigs.RAST.CDS.862 and unknown gene and ERR2221310.contigs.RAST.CDS.861

2. frdo, EC 1.18.1.2
   Reduced ferredoxin + Nicotinamide adenine dinucleotide phosphate => Oxidized ferredoxin + proton + Nicotinamide adenine dinucleotide phosphate - reduced  (cytosol)

3. NADH dehydrogenase (menaquinone-8 & 0 protons), EC 1.6.5.3
   proton + Menaquinone 8 + Nicotinamide adenine dinucleotide - reduced => Menaquinol 8 + Nicotinamide adenine dinucleotide  (cytosol)
   Genes: ERR2221310.contigs.RAST.CDS.310

4. NADH dehydrogenase (ubiquinone-8 ), EC 1.6.5.3
   proton + Nicotinamide adenine dinucleotide - reduced + Ubiquinone-8 => Nicotinamide adenine dinucleotide + Ubiquinol-8  (cytosol)
   Genes: ERR2221310.contigs.RAST.CDS.310

5. NADH dehydrogenase (demethylmenaquinone-8 & 0 protons), EC 1.6.5.3
   2-Demethylmenaquinone 8 + proton + Nicotinamide adenine dinucleotide - reduced => 2-Demethylmenaquinol 8 + Nicotinamide adenine dinucleotide  (cytosol)
   Genes: ERR2221310.contigs.RAST.CDS.310

6. bio1
   0.0030965 10-Formyltetrahydrofolate + 0.0030965 2-Demethylmenaquinone 8 + 0.0030965 5-Methyltetrahydrofolate + 0.0030965 acyl carrier protein + 0.025011 Peptidoglycan polymer (n subunits) + 0.0030965 Adenosylcobalamin + 0.42793 L-alanine + 0.0030965 S-Adenosyl-L-methionine + 0.2467 L-arginine + 0.20083 L-asparagine + 0.20083 L-aspartate + 40.1102 ATP + 0.0030965 calcium(2+) + 0.0030965 Chloride + 0.010648 cardiolipin (tetraoctadecanoyl, n-C18:0) + 0.010648 cardiolipin (14-methyl-hexadecanoyl, anteiso-C17) + 0.010648 cardiolipin (15-methyl-hexadecanoyl, iso-C17) + 0.0030965 Coenzyme A + 0.0030965 Co2+ + 0.084104 CTP + 0.0030965 Cu2+ + 0.076147 L-cysteine + 0.019988 dATP + 0.012058 dCTP + 0.012058 dGTP + DNA replication + 0.019988 dTTP + 0.0030965 Flavin adenine dinucleotide oxidized + 0.0030965 Fe2+ + 0.0030965 Fe3+ + 0.21909 L-glutamine + 0.21909 L-glutamate + 0.50987 Glycine + 0.001806 glycerol teichoic acid (n=45), linked, unsubstituted + 0.001806 glycerol teichoic acid (n=45), linked, D-ala substituted + 0.001806 glycerol teichoic acid (n=45), linked, glucose substituted + 0.0030965 Reduced glutathione + 0.13541 GTP + 35.5403 Water + 0.079264 L-histidine + 0.2418 L-isoleucine + 0.0030965 potassium + 0.37539 L-leucine + 0.28544 L-lysine + 0.1278 L-methionine + 0.0030965 magnesium + 0.0030965 Mn2+ + 0.0030965 Menaquinone 8 + 0.0030965 Nicotinamide adenine dinucleotide + 0.0030965 Nicotinamide adenine dinucleotide phosphate + 0.010648 phosphatidylethanolamine (dioctadecanoyl, n-C18:0) + 0.010648 Phosphatidylethanolamine (14-methyl-hexadecanoyl, anteiso-C17) + 0.010648 Phosphatidylethanolamine (15-methyl-hexadecanoyl, iso-C17) + 0.010648 Phosphatidylglycerol (dioctadecanoyl, n-C18:0) + 0.010648 Phosphatidylglycerol (14-methyl-hexadecanoyl, anteiso-C17) + 0.010648 Phosphatidylglycerol (15-methyl-hexadecanoyl, iso-C17) + 0.15452 L-phenylalanine + 0.0030965 Protoheme + 0.18435 L-proline + Protein biosynthesis + 0.0030965 Putrescine + 0.0030965 Pyridoxal 5-phosphate + 0.0030965 Ubiquinone-8 + 0.0030965 Riboflavin + RNA transcription + 0.17946 L-serine + 0.0030965 Siroheme + 0.0030965 sulfate + 0.0030965 Spermidine + 0.001885 minor teichoic acid (acetylgalactosamine glucose phosphate, n=30) + 0.0030965 5,6,7,8-Tetrahydrofolate + 0.0030965 Thiamine diphosphate + 0.21107 L-threonine + 0.047202 L-tryptophan + 0.12068 L-tyrosine + 0.025011 Undecaprenyl diphosphate + 0.090832 UTP + 0.35223 L-valine + 0.0030965 Zinc => 0.025011 Peptidoglycan polymer (n-1 subunits) + 40 ADP + 0.0030965 apoprotein + Produced biomass + 0.0030965 Cobinamide + 0.0030965 5,6-Dimethylbenzimidazole + 40 proton + 39.9969 hydrogenphosphate + 0.48461 Diphosphate  (cytosol)